Tricarboxylic acid cycle in Corynebacterium alimapuense

Class: Carbohydrate metabolism. Proteins placed by automatic annotation (unreviewed entries).

Sub-pathway: (S)-malate from fumarate
Step 1 of 1: fumarate hydratase (EC 4.2.1.2). Genes: aspA (C5L39_08415, A0A3M8K5N4)
  (S)-malate = fumarate + H2O [RHEA:12460]

Sub-pathway: oxaloacetate from (S)-malate (quinone route)
Step 1 of 1: malate dehydrogenase (quinone) (EC 1.1.5.4). Genes: mqo (C5L39_03250, A0A3M8K8D0)
  (S)-malate + a quinone = a quinol + oxaloacetate [RHEA:46012]

Sub-pathway: isocitrate from oxaloacetate
Step 1 of 2: citrate synthase (unknown stereospecificity) (EC 2.3.3.16); citrate (Si)-synthase (EC 2.3.3.1). Genes: C5L39_09165 (A0A3M8K6X9), C5L39_05640 (A0A3M8K9B9)
  oxaloacetate + acetyl-CoA + H2O = citrate + CoA + H(+) [RHEA:16845]
Step 2 of 2: aconitate hydratase (EC 4.2.1.3); 2-methylisocitrate dehydratase (EC 4.2.1.99). Genes: acnA (C5L39_01965, A0A3M8K7G5)
  citrate = D-threo-isocitrate [RHEA:10336]
  (2S,3R)-3-hydroxybutane-1,2,3-tricarboxylate = 2-methyl-cis-aconitate + H2O [RHEA:17941]

Sub-pathway: succinyl-CoA from 2-oxoglutarate (dehydrogenase route)
Step 1 of 1: dihydrolipoyllysine-residue succinyltransferase (EC 2.3.1.61); oxoglutarate dehydrogenase (succinyl-transferring) (EC 1.2.4.2). Genes: kgd (C5L39_08055, A0A3M8K5S2)
  N(6)-[(R)-dihydrolipoyl]-L-lysyl-[protein] + succinyl-CoA = N(6)-[(R)-S(8)-succinyldihydrolipoyl]-L-lysyl-[protein] + CoA [RHEA:15213]
  N(6)-[(R)-lipoyl]-L-lysyl-[protein] + 2-oxoglutarate + H(+) = N(6)-[(R)-S(8)-succinyldihydrolipoyl]-L-lysyl-[protein] + CO2 [RHEA:12188]
